Lipoprotein biosynthesis (signal peptide cleavage) in Acinetobacter piscicola

Class: Protein modification. Proteins placed by automatic annotation (unreviewed entries).

Other members. Genes: lspA (G0028_18740, A0A4Q4GUF0)
